# Pyruvate metabolism - Rhizobium laguerreae
KEGG pathway rlw00620
Organism: Rhizobium laguerreae (Prokaryotes > Bacteria > Alphaproteobacteria > Rhizobium)
The steps and any description are KEGG's general ones. This genome's genes are matched to them by orthology.
Class: Metabolism > Carbohydrate metabolism

Pyruvate oxidation, pyruvate => acetyl-CoA (module M00307, complete in this genome)
1) Pyruvate + Thiamin diphosphate => 2-(alpha-Hydroxyethyl)thiamine diphosphate. Pyruvate + Thiamin diphosphate <=> 2-(alpha-Hydroxyethyl)thiamine diphosphate + CO2 (R00014, EC 1.2.4.1). Catalysed by pyruvate dehydrogenase E1 component subunit alpha: pdhA (RlegWSM1455_08980); pyruvate dehydrogenase E1 component subunit beta: RlegWSM1455_08985.
2) 2-(alpha-Hydroxyethyl)thiamine diphosphate + Enzyme N6-(lipoyl)lysine <=> [Dihydrolipoyllysine-residue acetyltransferase] S-acetyldihydrolipoyllysine + Thiamin diphosphate (R03270, EC 1.2.4.1). Catalysed by pyruvate dehydrogenase E1 component subunit alpha: pdhA; pyruvate dehydrogenase E1 component subunit beta: RlegWSM1455_08985.
3) [Dihydrolipoyllysine-residue acetyltransferase] S-acetyldihydrolipoyllysine <=> Acetyl-CoA + Enzyme N6-(dihydrolipoyl)lysine. Acetyl-CoA + Enzyme N6-(dihydrolipoyl)lysine <=> CoA + [Dihydrolipoyllysine-residue acetyltransferase] S-acetyldihydrolipoyllysine (R02569, EC 2.3.1.12). Catalysed by pyruvate dehydrogenase E2 component (dihydrolipoyllysine-residue acetyltransferase): RlegWSM1455_08990.
  Alternative to steps 1-3: Pyruvate => Acetyl-CoA. Pyruvate + CoA + NAD+ <=> Acetyl-CoA + CO2 + NADH + H+ (R00209, EC 1.2.1.104). Catalysed by pyruvate dehydrogenase E1 component subunit alpha: pdhA; pyruvate dehydrogenase E1 component subunit beta: RlegWSM1455_08985; dihydrolipoyl dehydrogenase: lpdA (RlegWSM1455_20005), lpdA (RlegWSM1455_33320), lpdA (RlegWSM1455_09005); pyruvate dehydrogenase E2 component (dihydrolipoyllysine-residue acetyltransferase): RlegWSM1455_08990.
4) Enzyme N6-(dihydrolipoyl)lysine <=> Enzyme N6-(lipoyl)lysine. Enzyme N6-(dihydrolipoyl)lysine + NAD+ <=> Enzyme N6-(lipoyl)lysine + NADH + H+ (R07618, EC 1.8.1.4). Catalysed by dihydrolipoyl dehydrogenase: lpdA.

CAM (Crassulacean acid metabolism), light (module M00169, complete in this genome)
1) (S)-Malate <=> Pyruvate + CO2. (S)-Malate + NADP+ <=> Pyruvate + CO2 + NADPH + H+ (R00216, EC 1.1.1.40). Catalysed by malate dehydrogenase (oxaloacetate-decarboxylating)(NADP+): RlegWSM1455_00185, RlegWSM1455_11125.
2) Pyruvate <=> Phosphoenolpyruvate. ATP + Pyruvate + Orthophosphate <=> AMP + Phosphoenolpyruvate + Diphosphate (R00206, EC 2.7.9.1). Catalysed by pyruvate, orthophosphate dikinase: ppdK (RlegWSM1455_03400).

Further reactions
  Acetyl phosphate <=> Acetate. ATP + Acetate <=> ADP + Acetyl phosphate (R00315, EC 2.7.2.1). Catalysed by acetate kinase: RlegWSM1455_17565.
  Oxaloacetate <=> (S)-Malate. (S)-Malate + NAD+ <=> Oxaloacetate + NADH + H+ (R00342, EC 1.1.1.37). Catalysed by malate dehydrogenase: mdh (RlegWSM1455_20050).
  Phosphoenolpyruvate => Pyruvate. ATP + Pyruvate <=> ADP + Phosphoenolpyruvate (R00200, EC 2.7.1.40). Catalysed by pyruvate kinase: pyk (RlegWSM1455_18160).
  Acetyl phosphate => Acetate. Acetyl phosphate + H2O <=> Acetate + Orthophosphate (R00317, EC 3.6.1.7). Catalysed by acylphosphatase: RlegWSM1455_11215.
  Acetate <=> Acetyl adenylate. ATP + Acetate <=> Diphosphate + Acetyl adenylate (R00316, EC 6.2.1.1). Catalysed by acetyl-CoA synthetase: RlegWSM1455_19360, acs (RlegWSM1455_21285).
  Acetyl adenylate <=> Acetyl-CoA. Acetyl adenylate + CoA <=> AMP + Acetyl-CoA (R00236, EC 6.2.1.1). Catalysed by acetyl-CoA synthetase: RlegWSM1455_19360, acs.
  Acetyl-CoA => Acetoacetyl-CoA. 2 Acetyl-CoA <=> CoA + Acetoacetyl-CoA (R00238, EC 2.3.1.9). Catalysed by acetyl-CoA C-acetyltransferase: RlegWSM1455_20830, RlegWSM1455_25645, RlegWSM1455_33295, RlegWSM1455_01125.
  Acetyl-CoA => (S)-Malate. (S)-Malate + CoA <=> Acetyl-CoA + H2O + Glyoxylate (R00472, EC 2.3.3.9). Catalysed by malate synthase: RlegWSM1455_21635.
  Pyruvate => Oxaloacetate. ATP + Pyruvate + HCO3- <=> ADP + Orthophosphate + Oxaloacetate (R00344, EC 6.4.1.1). Catalysed by pyruvate carboxylase: pyc (RlegWSM1455_20910).
  Pyruvate => Acetate. Pyruvate + Ubiquinone + H2O <=> Acetate + Ubiquinol + CO2 (R03145, EC 1.2.5.1). Catalysed by pyruvate dehydrogenase (quinone): RlegWSM1455_22100.
  Acetyl-CoA => Malonyl-CoA. ATP + Acetyl-CoA + HCO3- <=> ADP + Orthophosphate + Malonyl-CoA (R00742, EC 6.4.1.2). Catalysed by acetyl-CoA carboxylase, biotin carboxylase subunit: RlegWSM1455_25015, accC (RlegWSM1455_34080), accC (RlegWSM1455_08610); acetyl-CoA carboxylase carboxyl transferase subunit alpha: RlegWSM1455_19650; acetyl-CoA carboxylase carboxyl transferase subunit beta: accD (RlegWSM1455_21480); acetyl-CoA carboxylase biotin carboxyl carrier protein: RlegWSM1455_34085, accB (RlegWSM1455_08615), RlegWSM1455_25020.
  Acetyl-CoA <=> Acetate. Acetyl-CoA + Propanoate <=> Acetate + Propanoyl-CoA (R00928, EC 2.8.3.1). Catalysed by propionate CoA-transferase: RlegWSM1455_28935.
  Acetyl-CoA => alpha-Isopropylmalate. alpha-Isopropylmalate + CoA <=> Acetyl-CoA + 3-Methyl-2-oxobutanoic acid + H2O (R01213, EC 2.3.3.13). Catalysed by 2-isopropylmalate synthase: leuA (RlegWSM1455_15415), cimA (RlegWSM1455_05945).
  (R)-Lactate => Pyruvate. (R)-Lactate + 2 Ferricytochrome c <=> Pyruvate + 2 Ferrocytochrome c + 2 H+ (R00197, EC 1.1.2.4). Catalysed by D-lactate dehydrogenase (cytochrome): RlegWSM1455_14140.
  Oxaloacetate <=> Phosphoenolpyruvate. ATP + Oxaloacetate <=> ADP + Phosphoenolpyruvate + CO2 (R00341, EC 4.1.1.49). Catalysed by phosphoenolpyruvate carboxykinase (ATP): RlegWSM1455_21550.
  Phosphoenolpyruvate => Pyruvate. Nucleoside triphosphate + Pyruvate <=> NDP + Phosphoenolpyruvate (R02320, EC 2.7.1.40). Catalysed by pyruvate kinase: pyk.
  (S)-Malate <=> Fumarate. (S)-Malate <=> Fumarate + H2O (R01082, EC 4.2.1.2). Catalysed by fumarate hydratase, class I: RlegWSM1455_11255; fumarate hydratase, class II: fumC (RlegWSM1455_11245).
  (S)-Lactate => Pyruvate. (S)-Lactate + 2 Ferricytochrome c <=> Pyruvate + 2 Ferrocytochrome c + 2 H+ (R00196, EC 1.1.2.3). Catalysed by L-lactate dehydrogenase (cytochrome): RlegWSM1455_15755, RlegWSM1455_00360, RlegWSM1455_08505.
  Ethanol <=> Acetaldehyde. Ethanol + NADP+ <=> Acetaldehyde + NADPH + H+ (R00746, EC 1.1.1.2). Catalysed by alcohol dehydrogenase (NADP+): RlegWSM1455_13870.
  Acetaldehyde <=> Acetate. Acetaldehyde + NAD+ + H2O <=> Acetate + NADH + H+ (R00710, EC 1.2.1.3). Catalysed by aldehyde dehydrogenase (NAD+): RlegWSM1455_28435, RlegWSM1455_11470.
  Acetaldehyde <=> Acetate. Acetaldehyde + NADP+ + H2O <=> Acetate + NADPH + H+ (R00711, EC 1.2.1.-). Catalysed by aldehyde dehydrogenase: RlegWSM1455_19170.
  Ethanol <=> Acetaldehyde. Ethanol + NAD+ <=> Acetaldehyde + NADH + H+ (R00754, EC 1.1.1.1). Catalysed by alcohol dehydrogenase: RlegWSM1455_24135, RlegWSM1455_04845, RlegWSM1455_11845; S-(hydroxymethyl)glutathione dehydrogenase / alcohol dehydrogenase: RlegWSM1455_28050.
  (R)-S-Lactoylglutathione => (R)-Lactate. (R)-S-Lactoylglutathione + H2O <=> Glutathione + (R)-Lactate (R01736, EC 3.1.2.6). Catalysed by hydroxyacylglutathione hydrolase: RlegWSM1455_15150, gloB (RlegWSM1455_19565).
  (R)-Lactaldehyde <=> Methylglyoxal. (R)-Lactaldehyde + NAD+ <=> Methylglyoxal + NADH + H+ (R02527, EC 1.1.1.79). Catalysed by glyoxylate/hydroxypyruvate reductase: RlegWSM1455_22595, RlegWSM1455_28445.
  (R)-S-Lactoylglutathione <=> Methylglyoxal. (R)-S-Lactoylglutathione <=> Glutathione + Methylglyoxal (R02530, EC 4.4.1.5). Catalysed by lactoylglutathione lyase: RlegWSM1455_00715, gloA (RlegWSM1455_08690).

Compounds on the reference map, across all species
Pyruvate; Acetyl-CoA; Acetate; Oxaloacetate; Succinate; Formate; Thiamin diphosphate; Phosphoenolpyruvate; Malonyl-CoA; Acetaldehyde; Fumarate; (S)-Malate; (S)-Lactate; Acetyl phosphate; (R)-Lactate; Acetoacetyl-CoA; (S)-Lactaldehyde; Ethanol; Methylglyoxal; (R)-Lactaldehyde; (R)-2-Hydroxybutane-1,2,4-tricarboxylate; (R)-2-Ethylmalate; alpha-Isopropylmalate; Acetylenedicarboxylate; (R)-S-Lactoylglutathione; 2-Hydroxyethylenedicarboxylate; 2-(alpha-Hydroxyethyl)thiamine diphosphate; Acetyl adenylate; 2-Propylmalate; Enzyme N6-(lipoyl)lysine; Enzyme N6-(dihydrolipoyl)lysine; [Dihydrolipoyllysine-residue acetyltransferase] S-acetyldihydrolipoyllysine

Modules complete in this genome
  Pyruvate oxidation, pyruvate => acetyl-CoA (M00307)
  CAM (Crassulacean acid metabolism), light (M00169)

Related pathways
  Glycolysis / Gluconeogenesis; Citrate cycle (TCA cycle); Fatty acid biosynthesis; Alanine, aspartate and glutamate metabolism; Glycine, serine and threonine metabolism; Valine, leucine and isoleucine biosynthesis; Lysine biosynthesis; Glyoxylate and dicarboxylate metabolism; Propanoate metabolism; Butanoate metabolism; Nicotinate and nicotinamide metabolism
